EMBL GEMs Polynucleobacter duraquae MWH MoK4: Purine and Pyrimidine Biosynthesis
Organism: Polynucleobacter duraquae MWH MoK4
23 reactions and 22 genes.
The model file names no subsystems; reactions are grouped by the subsystem or pathway that their identifiers have in BiGG, VMH, KEGG or MetaCyc, so a group may be only a fragment of its pathway.

1. Adenylosuccinate synthase, EC 6.3.4.4
   L-Aspartate + GTP + IMP → N6-(1,2-Dicarboxyethyl)-AMP + GDP + 2 H+ + Phosphate  (cytosol)
   Genes: WP_046330283.1

2. Adenylsuccinate lyase, EC 4.3.2.2
   N6-(1,2-Dicarboxyethyl)-AMP ⇌ AMP + Fumarate  (cytosol)
   Genes: WP_046330776.1

3. Adenylosuccinate lyase, EC 4.3.2.2
   (S)-2-[5-Amino-1-(5-phospho-D-ribosyl)imidazole-4-carboxamido]succinate ⇌ 5-Amino-1-(5-Phospho-D-ribosyl)imidazole-4-carboxamide + Fumarate  (cytosol)
   Genes: WP_046330776.1

4. Phosphoribosylaminoimidazolecarboxamide formyltransferase, EC 2.1.2.3
   10-Formyltetrahydrofolate + 5-Amino-1-(5-Phospho-D-ribosyl)imidazole-4-carboxamide ⇌ 5-Formamido-1-(5-phospho-D-ribosyl)imidazole-4-carboxamide + 5,6,7,8-Tetrahydrofolate  (cytosol)
   Genes: WP_046330849.1

5. IMP cyclohydrolase, EC 3.5.4.10
   H2O + IMP ⇌ 5-Formamido-1-(5-phospho-D-ribosyl)imidazole-4-carboxamide  (cytosol)
   Genes: WP_046330849.1

6. Phosphoribosylglycinamide formyltransferase, EC 2.1.2.2
   10-Formyltetrahydrofolate + N1-(5-Phospho-D-ribosyl)glycinamide ⇌ N2-Formyl-N1-(5-phospho-D-ribosyl)glycinamide + H+ + 5,6,7,8-Tetrahydrofolate  (cytosol)
   Genes: WP_046330475.1 or WP_046330733.1

7. Phosphoribosylformylglycinamidine synthase, EC 6.3.5.3
   ATP + N2-Formyl-N1-(5-phospho-D-ribosyl)glycinamide + L-Glutamine + H2O → ADP + 2-(Formamido)-N1-(5-phospho-D-ribosyl)acetamidine + L-Glutamate + H+ + Phosphate  (cytosol)
   Genes: WP_046330173.1

8. Phosphoribosylaminoimidazole synthase, EC 6.3.3.1
   ATP + 2-(Formamido)-N1-(5-phospho-D-ribosyl)acetamidine → ADP + 5-amino-1-(5-phospho-D-ribosyl)imidazole + 2 H+ + Phosphate  (cytosol)
   Genes: WP_046330748.1

9. Phosphoribosylaminoimidazole carboxylase, EC 6.3.4.18
   5-amino-1-(5-phospho-D-ribosyl)imidazole + ATP + Bicarbonate → 5-phosphoribosyl-5-carboxyaminoimidazole + ADP + H+ + Phosphate  (cytosol)
   Genes: WP_046330789.1

10. Phosphoribosylaminoimidazole carboxylase (mutase rxn), EC 5.4.99.18
   5-amino-1-(5-phospho-D-ribosyl)imidazole-4-carboxylate ⇌ 5-phosphoribosyl-5-carboxyaminoimidazole  (cytosol)
   Genes: WP_046330790.1

11. Aspartate carbamoyltransferase, EC 2.1.3.2
   L-Aspartate + Carbamoyl phosphate → N-Carbamoyl-L-aspartate + H+ + Phosphate  (cytosol)
   Genes: WP_046329528.1

12. Dihydroorotase, EC 3.5.2.3
   (S)-Dihydroorotate + H2O ⇌ N-Carbamoyl-L-aspartate + H+  (cytosol)
   Genes: WP_046330857.1

13. CTP synthase (glutamine), EC 6.3.4.2
   ATP + L-Glutamine + H2O + UTP → ADP + CTP + L-Glutamate + 2 H+ + Phosphate  (cytosol)
   Genes: WP_046330175.1

14. Dihydoorotic acid dehydrogenase (quinone8)
   (S)-Dihydroorotate + Ubiquinone-8 → Orotate + Ubiquinol-8  (cytosol)
   Genes: WP_046330253.1

15. Orotate phosphoribosyltransferase, EC 2.4.2.10
   Orotidine 5'-phosphate + Diphosphate ⇌ Orotate + 5-Phospho-alpha-D-ribose 1-diphosphate  (cytosol)
   Genes: WP_046330962.1

16. Glutamine phosphoribosyldiphosphate amidotransferase, EC 2.4.2.14
   L-Glutamine + H2O + 5-Phospho-alpha-D-ribose 1-diphosphate → L-Glutamate + Diphosphate + 5-Phospho-beta-D-ribosylamine  (cytosol)
   Genes: WP_046330220.1

17. Phosphoribosylglycinamide synthase, EC 6.3.4.13
   ATP + Glycine + 5-Phospho-beta-D-ribosylamine ⇌ ADP + N1-(5-Phospho-D-ribosyl)glycinamide + H+ + Phosphate  (cytosol)
   Genes: WP_046329756.1

18. Dihydroorotic acid (menaquinone-8)
   (S)-Dihydroorotate + Menaquinone 8 → Menaquinol 8 + Orotate  (cytosol)
   Genes: WP_046330253.1

19. Dihydoorotic acid dehydrogenase  irreversible, EC 1.3.99.11
   (S)-Dihydroorotate + O2 → Hydrogen peroxide + Orotate  (cytosol)
   Genes: WP_046330253.1

20. IMP dehydrogenase, EC 1.1.1.205
   H2O + IMP + NAD+ → H+ + NADH + Xanthosine 5'-phosphate  (cytosol)
   Genes: WP_046330076.1 or WP_046330445.1 or WP_046330813.1

21. GMP synthase, EC 6.3.5.2
   ATP + L-Glutamine + H2O + Xanthosine 5'-phosphate → AMP + L-Glutamate + GMP + 2 H+ + Diphosphate  (cytosol)
   Genes: WP_046330444.1

22. Orotidine-5'-phosphate decarboxylase, EC 4.1.1.23
   H+ + Orotidine 5'-phosphate → CO2 + UMP  (cytosol)
   Genes: WP_046329508.1

23. Phosphoribosylaminoimidazolesuccinocarboxamide synthase, EC 6.3.2.6
   5-amino-1-(5-phospho-D-ribosyl)imidazole-4-carboxylate + L-Aspartate + ATP → (S)-2-[5-Amino-1-(5-phospho-D-ribosyl)imidazole-4-carboxamido]succinate + ADP + H+ + Phosphate  (cytosol)
   Genes: WP_046330791.1

Genes: WP_046330776.1, WP_046330283.1, WP_046330849.1, WP_046330789.1, WP_046330790.1, WP_046329528.1, WP_046330175.1, WP_046330253.1, WP_046330857.1, WP_046330475.1, WP_046330733.1, WP_046330220.1, WP_046330444.1, WP_046330076.1, WP_046330445.1, WP_046330813.1, WP_046329508.1, WP_046330962.1, WP_046329756.1, WP_046330748.1, WP_046330791.1, WP_046330173.1